MapMan bin: Lipid metabolism > glycerolipid biosynthesis > phosphatidylcholine > acyl-CoA:lysophosphatidylcholine acyltransferase
Species: Lolium perenne
Database: MapMan bin assignment (PLAZA 5.0)
Identifier: 5.2.5.6
Parent bin: Lipid metabolism > glycerolipid biosynthesis > phosphatidylcholine

Genes assigned to this bin (1):
- V3.Lp_chr6_0G13440
